cokagem C.okamuranus carotenoid curated: phycoerythrobilin biosynthesis I
Organism: Cladosiphon okamuranus
3 reactions and 5 genes.

1. heme oxygenase (RXN-17523)
   3 oxygen + 6 a reduced ferredoxin [iron-sulfur] cluster + 8 H+ + ferroheme b -> biliverdin-IX-α + Fe2+ + carbon monoxide + 6 an oxidized ferredoxin [iron-sulfur] cluster + 3 H2O  (cytosol)
   Genes: g4622.t1

2. 15,16-dihydrobiliverdin:ferredoxin oxidoreductase (1.3.7.2-RXN)
   2 a reduced ferredoxin [iron-sulfur] cluster + 2 H+ + biliverdin-IX-α -> 15,16-dihydrobiliverdin + 2 an oxidized ferredoxin [iron-sulfur] cluster  (cytosol)
   Genes: (g8044.t1) or (g4944.t1) or (g8044.t2)

3. phycoerythrobilin:ferredoxin oxidoreductase (1.3.7.3-RXN)
   2 a reduced ferredoxin [iron-sulfur] cluster + 15,16-dihydrobiliverdin + 2 H+ -> (3Z)-phycoerythrobilin + 2 an oxidized ferredoxin [iron-sulfur] cluster  (cytosol)
   Genes: g5894.t1

Genes: g8044.t1, g4944.t1, g8044.t2, g5894.t1, g4622.t1